L-valine degradation in Sphingopyxis terrae subsp. ummariensis

Class: Amino-acid degradation. Proteins placed by automatic annotation (unreviewed entries).

Member: 3-hydroxyisobutyrate dehydrogenase (EC 1.1.1.31). Genes: SAMN06295984_1324 (A0A1Y6EYV8)
  3-hydroxy-2-methylpropanoate + NAD(+) = 2-methyl-3-oxopropanoate + NADH + H(+) [RHEA:17681]
